Organism: Halomonas caseinilytica. Proteins placed by automatic annotation (unreviewed entries).

Sub-pathway: XMP from xanthine
Step 1 of 1: xanthine phosphoribosyltransferase (EC 2.4.2.22); hypoxanthine phosphoribosyltransferase (EC 2.4.2.8). Genes: gpt (SAMN05192556_10496, A0A1M6TZ11)
  XMP + diphosphate = xanthine + 5-phospho-alpha-D-ribose 1-diphosphate [RHEA:10800]
  GMP + diphosphate = guanine + 5-phospho-alpha-D-ribose 1-diphosphate [RHEA:25424]
  IMP + diphosphate = hypoxanthine + 5-phospho-alpha-D-ribose 1-diphosphate [RHEA:17973]

Pathway: XMP biosynthesis via salvage pathway (purine metabolism) in Halomonas caseinilytica.
